L484_022919 targets
Morus notabilis, PlantRegMap

Method: promoter scan with the factor's binding motif, no further support

Genes with the motif in their promoter (1025):
Aconitate, Chalcone, Disease, L484_000042, L484_000089, L484_000138, L484_000178, L484_000205, L484_000238, L484_000328, L484_000350, L484_000412, L484_000482, L484_000509, L484_000576, L484_000631, L484_000638, L484_000652, L484_000706, L484_000736, L484_000744, L484_000768, L484_000779, L484_000784, L484_000797,
L484_000828, L484_000853, L484_000872, L484_000891, L484_000919, L484_000932, L484_000944, L484_001098, L484_001139, L484_001147, L484_001166, L484_001184, L484_001185, L484_001256, L484_001315, L484_001383, L484_001456, L484_001474, L484_001624, L484_001630, L484_001681, L484_001694, L484_001699, L484_001708, L484_001728,
L484_001766, L484_001846, L484_001848, L484_001875, L484_001934, L484_001952, L484_001970, L484_001981, L484_002065, L484_002125, L484_002135, L484_002148, L484_002157, L484_002167, L484_002192, L484_002238, L484_002239, L484_002277, L484_002282, L484_002326, L484_002333, L484_002366, L484_002381, L484_002485, L484_002530,
L484_002603, L484_002635, L484_002654, L484_002662, L484_002665, L484_002692, L484_002729, L484_002742, L484_002777, L484_002791, L484_002798, L484_002829, L484_002834, L484_002884, L484_002908, L484_002910, L484_002918, L484_002992, L484_003001, L484_003013, L484_003041, L484_003054, L484_003269, L484_003325, L484_003339,
L484_003345, L484_003372, L484_003463, L484_003469, L484_003527, L484_003533, L484_003546, L484_003644, L484_003650, L484_003658, L484_003758, L484_003770, L484_003785, L484_003867, L484_003926, L484_003927, L484_004025, L484_004087, L484_004096, L484_004115, L484_004126, L484_004141, L484_004156, L484_004194, L484_004200,
L484_004207, L484_004208, L484_004236, L484_004237, L484_004255, L484_004279, L484_004430, L484_004460, L484_004462, L484_004471, L484_004490, L484_004523, L484_004533, L484_004572, L484_004580, L484_004612, L484_004660, L484_004661, L484_004684, L484_004796, L484_004903, L484_005009, L484_005018, L484_005057, L484_005070,
L484_005076, L484_005086, L484_005088, L484_005116, L484_005124, L484_005136, L484_005143, L484_005186, L484_005207, L484_005208, L484_005210, L484_005276, L484_005314, L484_005324, L484_005329, L484_005349, L484_005405, L484_005433, L484_005438, L484_005492, L484_005506, L484_005539, L484_005540, L484_005542, L484_005543,
L484_005566, L484_005585, L484_005633, L484_005649, L484_005664, L484_005669, L484_005720, L484_005722, L484_005745, L484_005774, L484_005787, L484_005822, L484_005823, L484_005830, L484_005832, L484_005939, L484_005973, L484_005995, L484_006016, L484_006080, L484_006123, L484_006124, L484_006137, L484_006150, L484_006157,
L484_006165, L484_006184, L484_006187, L484_006195, L484_006225, L484_006266, L484_006322, L484_006332, L484_006368, L484_006369, L484_006401, L484_006440, L484_006495, L484_006497, L484_006540, L484_006586, L484_006635, L484_006646, L484_006718, L484_006789, L484_006802, L484_006836, L484_006853, L484_006909, L484_006911,
L484_006916, L484_006917, L484_006930, L484_006941, L484_007018, L484_007026, L484_007030, L484_007054, L484_007066, L484_007118, L484_007126, L484_007141, L484_007159, L484_007163, L484_007175, L484_007208, L484_007216, L484_007241, L484_007262, L484_007325, L484_007427, L484_007453, L484_007461, L484_007472, L484_007481,
L484_007494, L484_007528, L484_007574, L484_007600, L484_007618, L484_007627, L484_007640, L484_007641, L484_007647, L484_007658, L484_007700, L484_007716, L484_007759, L484_007781, L484_007855, L484_007908, L484_007921, L484_007943, L484_007945, L484_007946, L484_008007, L484_008021, L484_008035, L484_008036, L484_008041,
L484_008042, L484_008100, L484_008133, L484_008192, L484_008194, L484_008195, L484_008213, L484_008239, L484_008261, L484_008284, L484_008291, L484_008299, L484_008333, L484_008345, L484_008361, L484_008409, L484_008426, L484_008447, L484_008452, L484_008475, L484_008535, L484_008553, L484_008563, L484_008590, L484_008627,
L484_008631, L484_008645, L484_008649, L484_008650, L484_008656, L484_008659, L484_008692, L484_008703, L484_008756, L484_008780, L484_008846, L484_008847, L484_008917, L484_008943, L484_008950, L484_008978, L484_008984, L484_009008, L484_009044, L484_009062, L484_009071, L484_009154, L484_009174, L484_009276, L484_009291,
L484_009299, L484_009300, L484_009302, L484_009305, L484_009316, L484_009368, L484_009382, L484_009383, L484_009554, L484_009671, L484_009676, L484_009677, L484_009729, L484_009730, L484_009731, L484_009732, L484_009791, L484_009792, L484_009804, L484_009806, L484_009837, L484_009889, L484_009893, L484_009925, L484_009985,
L484_009993, L484_010028, L484_010043, L484_010089, L484_010100, L484_010118, L484_010139, L484_010179, L484_010239, L484_010240, L484_010273, L484_010283, L484_010360, L484_010362, L484_010383, L484_010387, L484_010401, L484_010469, L484_010524, L484_010553, L484_010558, L484_010585, L484_010611, L484_010633, L484_010640,
L484_010676, L484_010704, L484_010711, L484_010715, L484_010739, L484_010749, L484_010755, L484_010763, L484_010764, L484_010833, L484_010867, L484_010893, L484_010914, L484_010946, L484_010952, L484_010968, L484_010984, L484_011096, L484_011128, L484_011133, L484_011136, L484_011150, L484_011190, L484_011215, L484_011252,
L484_011279, L484_011286, L484_011293, L484_011294, L484_011302, L484_011388, L484_011389, L484_011422, L484_011424, L484_011463, L484_011506, L484_011511, L484_011541, L484_011559, L484_011602, L484_011617, L484_011619, L484_011625, L484_011662, L484_011668, L484_011674, L484_011691, L484_011700, L484_011732, L484_011768,
L484_011771, L484_011810, L484_011825, L484_011831, L484_011835, L484_011840, L484_011848, L484_011856, L484_011860, L484_011867, L484_011889, L484_012026, L484_012040, L484_012054, L484_012071, L484_012095, L484_012120, L484_012145, L484_012270, L484_012402, L484_012439, L484_012497, L484_012509, L484_012511, L484_012654,
L484_012660, L484_012748, L484_012797, L484_012823, L484_012831, L484_012894, L484_012909, L484_012961, L484_013000, L484_013005, L484_013027, L484_013059, L484_013069, L484_013087, L484_013099, L484_013117, L484_013195, L484_013274, L484_013348, L484_013359, L484_013382, L484_013406, L484_013420, L484_013445, L484_013462,
L484_013465, L484_013499, L484_013506, L484_013512, L484_013538, L484_013558, L484_013576, L484_013591, L484_013592, L484_013593, L484_013615, L484_013648, L484_013660, L484_013698, L484_013699, L484_013720, L484_013727, L484_013851, L484_013871, L484_013880, L484_013887, L484_013890, L484_013926, L484_013951, L484_013974,
L484_013992, L484_014005, L484_014058, L484_014062, L484_014122, L484_014133, L484_014144, L484_014167, L484_014185, L484_014188, L484_014193, L484_014212, L484_014222, L484_014229, L484_014236, L484_014282, L484_014289, L484_014291, L484_014292, L484_014383, L484_014403, L484_014414, L484_014421, L484_014429, L484_014460,
L484_014494, L484_014496, L484_014543, L484_014545, L484_014551, L484_014559, L484_014572, L484_014598, L484_014630, L484_014633, L484_014646, L484_014710, L484_014753, L484_014795, L484_014813, L484_014830, L484_014837, L484_014861, L484_014908, L484_014921, L484_014995, L484_014996, L484_015048, L484_015068, L484_015113,
L484_015125, L484_015177, L484_015178, L484_015222, L484_015231, L484_015245, L484_015246, L484_015286, L484_015294, L484_015310, L484_015350, L484_015357, L484_015369, L484_015382, L484_015461, L484_015470, L484_015485, L484_015486, L484_015500, L484_015534, L484_015611, L484_015619, L484_015633, L484_015636, L484_015639,
L484_015682, L484_015735, L484_015741, L484_015754, L484_015785, L484_015814, L484_015822, L484_015892, L484_015901, L484_015915, L484_015926, L484_015934, L484_015942, L484_015943, L484_015949, L484_015980, L484_016017, L484_016084, L484_016086, L484_016130, L484_016183, L484_016285, L484_016309, L484_016364, L484_016399,
L484_016408, L484_016428, L484_016462, L484_016481, L484_016493, L484_016540, L484_016550, L484_016652, L484_016683, L484_016701, L484_016752, L484_016804, L484_016808, L484_016965, L484_016975, L484_016989, L484_017039, L484_017076, L484_017102, L484_017116, L484_017124, L484_017185, L484_017186, L484_017265, L484_017384,
L484_017417, L484_017441, L484_017476, L484_017510, L484_017574, L484_017587, L484_017603, L484_017643, L484_017647, L484_017653, L484_017682, L484_017748, L484_017794, L484_017812, L484_017859, L484_017867, L484_017928, L484_017929, L484_017973, L484_017975, L484_018067, L484_018071, L484_018097, L484_018106, L484_018107,
L484_018123, L484_018150, L484_018166, L484_018172, L484_018202, L484_018220, L484_018243, L484_018258, L484_018298, L484_018316, L484_018348, L484_018379, L484_018388, L484_018399, L484_018416, L484_018418, L484_018452, L484_018516, L484_018535, L484_018617, L484_018623, L484_018627, L484_018656, L484_018667, L484_018701,
L484_018729, L484_018733, L484_018760, L484_018771, L484_018836, L484_018844, L484_018852, L484_018937, L484_018951, L484_018977, L484_019005, L484_019046, L484_019068, L484_019093, L484_019145, L484_019177, L484_019201, L484_019228, L484_019237, L484_019284, L484_019337, L484_019425, L484_019493, L484_019522, L484_019544,
L484_019557, L484_019560, L484_019585, L484_019593, L484_019603, L484_019638, L484_019659, L484_019663, L484_019669, L484_019676, L484_019691, L484_019706, L484_019719, L484_019727, L484_019768, L484_019773, L484_019789, L484_019805, L484_019812, L484_019827, L484_019850, L484_019870, L484_019881, L484_019895, L484_019936,
L484_019942, L484_019947, L484_019962, L484_020014, L484_020026, L484_020035, L484_020056, L484_020096, L484_020107, L484_020111, L484_020133, L484_020143, L484_020218, L484_020303, L484_020312, L484_020314, L484_020364, L484_020451, L484_020475, L484_020485, L484_020491, L484_020505, L484_020540, L484_020583, L484_020624,
L484_020646, L484_020738, L484_020758, L484_020760, L484_020792, L484_020928, L484_020945, L484_020959, L484_020964, L484_020971, L484_021014, L484_021044, L484_021048, L484_021102, L484_021172, L484_021212, L484_021277, L484_021283, L484_021287, L484_021291, L484_021292, L484_021308, L484_021338, L484_021353, L484_021360,
L484_021397, L484_021400, L484_021419, L484_021420, L484_021451, L484_021484, L484_021517, L484_021545, L484_021551, L484_021570, L484_021613, L484_021622, L484_021672, L484_021796, L484_021828, L484_021852, L484_021983, L484_022000, L484_022020, L484_022033, L484_022041, L484_022068, L484_022196, L484_022336, L484_022347,
L484_022414, L484_022415, L484_022426, L484_022482, L484_022502, L484_022525, L484_022560, L484_022563, L484_022577, L484_022614, L484_022678, L484_022696, L484_022704, L484_022736, L484_022741, L484_022768, L484_022820, L484_022865, L484_022869, L484_022899, L484_022912, L484_022925, L484_022990, L484_023005, L484_023020,
L484_023046, L484_023053, L484_023064, L484_023083, L484_023114, L484_023120, L484_023135, L484_023175, L484_023195, L484_023290, L484_023309, L484_023337, L484_023419, L484_023420, L484_023463, L484_023536, L484_023560, L484_023569, L484_023591, L484_023601, L484_023626, L484_023627, L484_023648, L484_023653, L484_023667,
L484_023676, L484_023716, L484_023735, L484_023749, L484_023767, L484_023791, L484_023807, L484_023865, L484_023868, L484_023889, L484_023961, L484_024029, L484_024051, L484_024096, L484_024107, L484_024144, L484_024204, L484_024246, L484_024270, L484_024293, L484_024309, L484_024338, L484_024346, L484_024352, L484_024435,
L484_024441, L484_024465, L484_024470, L484_024473, L484_024558, L484_024569, L484_024594, L484_024608, L484_024642, L484_024666, L484_024702, L484_024718, L484_024796, L484_024852, L484_024928, L484_024956, L484_024962, L484_024970, L484_024974, L484_025012, L484_025023, L484_025077, L484_025082, L484_025123, L484_025138,
L484_025147, L484_025183, L484_025189, L484_025190, L484_025200, L484_025201, L484_025232, L484_025233, L484_025284, L484_025317, L484_025322, L484_025329, L484_025341, L484_025417, L484_025475, L484_025510, L484_025521, L484_025556, L484_025578, L484_025596, L484_025702, L484_025785, L484_025802, L484_025803, L484_025810,
L484_025818, L484_025902, L484_025918, L484_025925, L484_025943, L484_025977, L484_026028, L484_026030, L484_026066, L484_026208, L484_026225, L484_026233, L484_026238, L484_026255, L484_026269, L484_026270, L484_026288, L484_026309, L484_026325, L484_026344, L484_026349, L484_026363, L484_026375, L484_026399, L484_026428,
L484_026447, L484_026451, L484_026460, L484_026490, L484_026515, L484_026553, L484_026592, L484_026600, L484_026608, L484_026669, L484_026670, L484_026686, L484_026716, L484_026720, L484_026758, L484_026759, L484_026764, L484_026810, L484_026820, L484_026902, L484_026962, L484_026963, L484_026980, L484_026999, L484_027035,
L484_027059, L484_027060, L484_027073, L484_027081, L484_027183, L484_027195, L484_027206, L484_027255, L484_027275, L484_027280, L484_027308, L484_027376, L484_027379, L484_027432, L484_027466, L484_027492, L484_027540, L484_027548, L484_027589, L484_027595, L484_027621, L484_027638, L484_027663, L484_027667, L484_027668,
L484_027817, L484_027819, L484_027843, L484_027858, L484_027902, L484_027942, L484_027954, L484_027956, L484_027982, L484_028028, L484_028040, L484_028060, L484_028078, MLP-like, OTU, Polyubiquitin, Probable, Protein, Putative, Reticulon-like, Splicing, TMV, tRNA, UDP-glycosyltransferase, Uncharacterized
